L-proline biosynthesis in Torulaspora delbrueckii

Class: Amino-acid biosynthesis. Proteins placed by automatic annotation (unreviewed entries).

Sub-pathway: L-glutamate 5-semialdehyde from L-glutamate
Step 2 of 2: glutamate-5-semialdehyde dehydrogenase (EC 1.2.1.41). Genes: TDEL0H03800 (TDEL_0H03800, G9A045)
  L-glutamate 5-semialdehyde + phosphate + NADP(+) = L-glutamyl 5-phosphate + NADPH + H(+) [RHEA:19541]

Sub-pathway: L-glutamate 5-semialdehyde from L-ornithine
Step 1 of 1: ornithine aminotransferase (EC 2.6.1.13). Genes: TDEL0D01010 (TDEL_0D01010, G8ZSU1)
  a 2-oxocarboxylate + L-ornithine = L-glutamate 5-semialdehyde + an L-alpha-amino acid [RHEA:13877]

Sub-pathway: L-proline from L-glutamate 5-semialdehyde
Step 1 of 1: pyrroline-5-carboxylate reductase (EC 1.5.1.2). Genes: TDEL0H00650 (TDEL_0H00650, G8ZZ80)
  L-proline + NADP(+) = (S)-1-pyrroline-5-carboxylate + NADPH + 2 H(+) [RHEA:14109]
